4-aminobenzoate biosynthesis

Organism: Ruegeria pomeroyi DSS-3
Source: RPOM246200Cyc 24.0 (computationally predicted pathway/genome database)

Steps:
1. chorismate + L-glutamine => 4-amino-4-deoxychorismate + L-glutamate (EC 2.6.1.85; PABASYN-RXN)
   enzyme: aminodeoxychorismate/anthranilate synthase component II, encoded by SPO_RS10895
   enzyme: aminodeoxychorismate synthase, component I, encoded by SPO_RS04655
2. 4-amino-4-deoxychorismate => H+ + 4-aminobenzoate + pyruvate (EC 4.1.3.38; ADCLY-RXN)
   enzyme: 4-amino-4-deoxychorismate lyase, encoded by SPO_RS04660

Genes (3): SPO_RS10895, SPO_RS04655, SPO_RS04660

Identifier: PWY-6543
Synonyms: pABA biosynthesis; plastidial PABA biosynthesis; PABA biosynthesis in plastids; p-aminobenzoate biosynthesis
Pathway class: Folate Biosynthesis
Linked pathways: chorismate -> chorismate biosynthesis I
Evidence: computational
